Pentose phosphate pathway - Bombus pascuorum (common carder bee)
KEGG pathway bpas00030
Organism: Bombus pascuorum (common carder bee) (Eukaryotes > Animals > Insects > Hymenoptera)
Genes are placed on KEGG's reference pathway by orthology. The organism may not use every step.
Class: Metabolism > Carbohydrate metabolism

Pentose phosphate pathway (Pentose phosphate cycle) (module M00004, complete in this genome):
1. beta-D-Glucose 6-phosphate => D-Glucono-1,5-lactone 6-phosphate. beta-D-Glucose 6-phosphate + NADP+ <=> D-Glucono-1,5-lactone 6-phosphate + NADPH + H+ (R02736, EC 1.1.1.363, 1.1.1.49). Catalysed by glucose-6-phosphate 1-dehydrogenase: Zw (132907661). Alternatively: beta-D-Glucose 6-phosphate + NAD+ <=> D-Glucono-1,5-lactone 6-phosphate + NADH + H+ (R10907, EC 1.1.1.363). Catalysed by glucose-6-phosphate 1-dehydrogenase: Zw.
2. D-Glucono-1,5-lactone 6-phosphate => 6-Phospho-D-gluconate. D-Glucono-1,5-lactone 6-phosphate + H2O <=> 6-Phospho-D-gluconate (R02035, EC 3.1.1.31). Catalysed by 6-phosphogluconolactonase: Pgls (132916842).
3. 6-Phospho-D-gluconate => D-Ribulose 5-phosphate. 6-Phospho-D-gluconate + NADP+ <=> D-Ribulose 5-phosphate + CO2 + NADPH + H+ (R01528, EC 1.1.1.44). Catalysed by 6-phosphogluconate dehydrogenase: Pgd (132916074). Alternatively: 6-Phospho-D-gluconate + NAD+ <=> D-Ribulose 5-phosphate + CO2 + NADH + H+ (R10221, EC 1.1.1.343). Catalysed by 6-phosphogluconate dehydrogenase: Pgd.
4. D-Ribulose 5-phosphate <=> D-Xylulose 5-phosphate (R01529, EC 5.1.3.1). Catalysed by ribulose-phosphate 3-epimerase: Rpe (132906635).
5. From the product of step 3: D-Ribulose 5-phosphate <=> D-Ribose 5-phosphate. D-Ribose 5-phosphate <=> D-Ribulose 5-phosphate (R01056, EC 5.3.1.6). Catalysed by ribose 5-phosphate isomerase A: Rpi (132912029).
6. D-Ribose 5-phosphate + D-Xylulose 5-phosphate <=> Sedoheptulose 7-phosphate + D-Glyceraldehyde 3-phosphate. Sedoheptulose 7-phosphate + D-Glyceraldehyde 3-phosphate <=> D-Ribose 5-phosphate + D-Xylulose 5-phosphate (R01641, EC 2.2.1.1). Catalysed by transketolase: 132908273.
7. Sedoheptulose 7-phosphate + D-Glyceraldehyde 3-phosphate <=> D-Erythrose 4-phosphate + D-Fructose 6-phosphate (R08575, EC 2.2.1.2). Catalysed by transaldolase: Taldo (132907862).
8. D-Erythrose 4-phosphate + D-Xylulose 5-phosphate <=> D-Fructose 6-phosphate + D-Glyceraldehyde 3-phosphate. D-Fructose 6-phosphate + D-Glyceraldehyde 3-phosphate <=> D-Erythrose 4-phosphate + D-Xylulose 5-phosphate (R01067, EC 2.2.1.1). Catalysed by transketolase: 132908273.
9. D-Fructose 6-phosphate <=> alpha-D-Glucose 6-phosphate. alpha-D-Glucose 6-phosphate <=> D-Fructose 6-phosphate (R13199, EC 5.3.1.9). Catalysed by glucose-6-phosphate isomerase: Pgi (132907767).
10. alpha-D-Glucose 6-phosphate <=> beta-D-Glucose 6-phosphate (R02739, EC 5.3.1.9). Catalysed by glucose-6-phosphate isomerase: Pgi.

Further reactions:
- D-Fructose 6-phosphate => D-Fructose 1,6-bisphosphate. ATP + D-Fructose 6-phosphate <=> ADP + D-Fructose 1,6-bisphosphate (R00756, EC 2.7.1.11). Catalysed by 6-phosphofructokinase 1: Pfk (132908838).
- D-Fructose 1,6-bisphosphate <=> D-Glyceraldehyde 3-phosphate. D-Fructose 1,6-bisphosphate <=> Glycerone phosphate + D-Glyceraldehyde 3-phosphate (R01068, EC 4.1.2.13). Catalysed by fructose-bisphosphate aldolase, class I: Ald1 (132907247), 132907260.
- D-Ribose 5-phosphate <=> 5-Phospho-alpha-D-ribose 1-diphosphate. ATP + D-Ribose 5-phosphate <=> AMP + 5-Phospho-alpha-D-ribose 1-diphosphate (R01049, EC 2.7.6.1). Catalysed by ribose-phosphate pyrophosphokinase: Prps (132916549).
- D-Fructose 1,6-bisphosphate => D-Fructose 6-phosphate. D-Fructose 1,6-bisphosphate + H2O <=> D-Fructose 6-phosphate + Orthophosphate (R00762, EC 3.1.3.11). Catalysed by fructose-1,6-bisphosphatase I: fbp (132915201).
- alpha-D-Glucose 6-phosphate <=> beta-D-Fructose 6-phosphate (R02740, EC 5.3.1.9). Catalysed by glucose-6-phosphate isomerase: Pgi.
- D-Glycerate => 2-Phospho-D-glycerate. D-Glycerate + ATP <=> 2-Phospho-D-glycerate + ADP (R08572, EC 2.7.1.165). Catalysed by glycerate 2-kinase: 132904640, 132905913.
- D-Glucose => D-Glucono-1,5-lactone. D-Glucose + Quinone <=> D-Glucono-1,5-lactone + Hydroquinone (R00305, EC 1.1.5.9). Catalysed by glucose 1-dehydrogenase (FAD, quinone): 132906692, 132906916, 132913032, 132913035.
- D-Glucono-1,5-lactone => D-Gluconic acid. D-Glucono-1,5-lactone + H2O <=> D-Gluconic acid (R01519, EC 3.1.1.17). Catalysed by gluconolactonase: 132914740, 132914741.
- D-Ribose <=> D-Ribose 5-phosphate. ATP + D-Ribose <=> ADP + D-Ribose 5-phosphate (R01051, EC 2.7.1.15). Catalysed by ribokinase: 132908528.
- alpha-D-Ribose 1-phosphate <=> D-Ribose 5-phosphate (R01057, EC 5.4.2.2, 5.4.2.7). Catalysed by phosphoglucomutase: Pgm1 (132911760); phosphoglucomutase / phosphopentomutase: Pgm2a (132910717).
- 2-Deoxy-D-ribose 1-phosphate <=> 2-Deoxy-D-ribose 5-phosphate (R02749, EC 5.4.2.7). Catalysed by phosphoglucomutase / phosphopentomutase: Pgm2a.
- 2-Deoxy-D-ribose 5-phosphate <=> D-Glyceraldehyde 3-phosphate. 2-Deoxy-D-ribose 5-phosphate <=> D-Glyceraldehyde 3-phosphate + Acetaldehyde (R01066, EC 4.1.2.4). Catalysed by deoxyribose-phosphate aldolase: Dera (132908579).
- Deoxyribose <=> 2-Deoxy-D-ribose 5-phosphate. 2-Deoxy-D-ribose 5-phosphate + ADP <=> Deoxyribose + ATP (R02750, EC 2.7.1.15). Catalysed by ribokinase: 132908528.

Modules complete in this genome:
- Pentose phosphate pathway (Pentose phosphate cycle) (M00004)
- PRPP biosynthesis, ribose-5P => PRPP (M00005)
- Pentose phosphate pathway, oxidative phase, glucose-6P => ribulose-5P (M00006)
- Pentose phosphate pathway, non-oxidative phase, fructose-6P => ribose-5P (M00007)
